Creatine biosynthesis in Schistosoma bovis

Class: Amine and polyamine biosynthesis. Proteins placed by automatic annotation (unreviewed entries).

Sub-pathway: creatine from L-arginine and glycine
Step 1 of 2: glycine amidinotransferase (EC 2.1.4.1). Genes: DC041_0008220 (A0A430QEY0)
  L-arginine + glycine = guanidinoacetate + L-ornithine [RHEA:13201]
